dhurrin biosynthesis

Organism: Rosa multiflora
Source: RmultifloraCyc enzyme list, placed on PMN pathways by enzyme name (computationally predicted pathway/genome database)

Identifier: PWY-861
Pathway class: Cyanogenic Glucoside Biosynthesis
Evidence in the reference record: computational

Summary (from the reference record of this pathway):
Dhurrin is a cyanogenic glucoside produced by seedlings of Sorghum bicolor. It functions as a plant defense compound. [PMID 11312134, 10585420]

Reactions in order:
1. L-tyrosine + dioxygen + a reduced [NADPH-hemoprotein reductase] => N-hydroxy-L-tyrosine + H2O + an oxidized [NADPH-hemoprotein reductase] + H+ (EC 1.14.13.41; TYROSINE-N-MONOOXYGENASE-RXN)
   enzyme: tyrosine N-monooxygenase, encoded by RMU_SC0000449.1_G000025, RMU_SC0006020.1_G000008, RMU_SC0001093.1_G000015, RMU_SC0001279.1_G000009, RMU_SC0002532.1_G000045
2. N-hydroxy-L-tyrosine + dioxygen + a reduced [NADPH-hemoprotein reductase] => N,N-dihydroxy-L-tyrosine + an oxidized [NADPH-hemoprotein reductase] + H2O (EC 1.14.13.41; RXN-7748)
   enzyme: tyrosine N-monooxygenase, encoded by RMU_SC0000449.1_G000025, RMU_SC0006020.1_G000008, RMU_SC0001093.1_G000015, RMU_SC0001279.1_G000009, RMU_SC0002532.1_G000045
3. H+ + N,N-dihydroxy-L-tyrosine => (E)-4-hydroxyphenylacetaldehyde oxime + CO2 + H2O (EC 1.14.13.41; RXN-7749)
   enzyme: N,N-dihydroxy-L-tyrosine carboxy-lyase, encoded by RMU_SC0000449.1_G000025, RMU_SC0006020.1_G000008, RMU_SC0001093.1_G000015, RMU_SC0001279.1_G000009, RMU_SC0002532.1_G000045
4. (E)-4-hydroxyphenylacetaldehyde oxime => (Z)-[(4-hydroxyphenyl)acetaldehyde oxime] (RXN-18144)
   no enzyme is linked to this step in the database
5. (Z)-[(4-hydroxyphenyl)acetaldehyde oxime] => 4-hydroxyphenylacetonitrile + H2O (RXN-12240)
   no enzyme is linked to this step in the database
6. 4-hydroxyphenylacetonitrile + dioxygen + a reduced [NADPH-hemoprotein reductase] => (S)-4-hydroxymandelonitrile + H2O + an oxidized [NADPH-hemoprotein reductase] (EC 1.14.13.42; 1.14.13.42-RXN)
   enzyme: hydroxyphenylacetonitrile 2-monooxygenase, encoded by RMU_SC0009481.1_G000005, RMU_CO8315439.1_G000001
7. UDP-α-D-glucose + (S)-4-hydroxymandelonitrile => H+ + UDP + dhurrin (EC 2.4.1.85; RXN-743)
   enzyme: UDP-glucose:p-hydroxymandelonitrile-O-glucosyltransferase, encoded by RMU_SC0000780.1_G000001, RMU_SC0000780.1_G000003, RMU_SC0000780.1_G000006, RMU_SC0000780.1_G000007, RMU_SC0000780.1_G000019, RMU_SC0000857.1_G000021, RMU_SC0006451.1_G000003, RMU_SC0002214.1_G000010, RMU_CO8142950.1_G000001, RMU_CO8298997.1_G000001, RMU_SC0012347.1_G000008, RMU_SC0012403.1_G000014, RMU_SSC0000308.1_G000037, RMU_SC0012977.1_G000003

Genes (21): RMU_SC0000449.1_G000025, RMU_SC0006020.1_G000008, RMU_SC0001093.1_G000015, RMU_SC0001279.1_G000009, RMU_SC0002532.1_G000045, RMU_SC0009481.1_G000005, RMU_CO8315439.1_G000001, RMU_SC0000780.1_G000001, RMU_SC0000780.1_G000003, RMU_SC0000780.1_G000006, RMU_SC0000780.1_G000007, RMU_SC0000780.1_G000019, RMU_SC0000857.1_G000021, RMU_SC0006451.1_G000003, RMU_SC0002214.1_G000010, RMU_CO8142950.1_G000001, RMU_CO8298997.1_G000001, RMU_SC0012347.1_G000008, RMU_SC0012403.1_G000014, RMU_SSC0000308.1_G000037, RMU_SC0012977.1_G000003
